Organism: Pseudomonas caspiana. Proteins placed by automatic annotation (unreviewed entries).

Sub-pathway: N-formimidoyl-L-glutamate from L-histidine
Step 1 of 3: histidine ammonia-lyase (EC 4.3.1.3). Genes: hutH (AUC60_09275, A0A1Y3P5M5)
  L-histidine = trans-urocanate + NH4(+) [RHEA:21232]
Step 2 of 3: urocanate hydratase (EC 4.2.1.49). Genes: hutU (AUC60_08945, A0A1Y3P3G4)
  4-imidazolone-5-propanoate = trans-urocanate + H2O [RHEA:13101]
Step 3 of 3: imidazolonepropionase (EC 3.5.2.7). Genes: hutI (AUC60_08915, A0A1Y3PC11)
  4-imidazolone-5-propanoate + H2O = N-formimidoyl-L-glutamate [RHEA:23660]

Pathway: L-histidine degradation into L-glutamate (amino-acid degradation) in Pseudomonas caspiana.
